Protein lipoylation via endogenous pathway in Neisseria weixii

Class: Protein modification. Proteins placed by automatic annotation (unreviewed entries).

Sub-pathway: protein N(6)-(lipoyl)lysine from octanoyl-[acyl-carrier-protein]
Step 1 of 2: lipoyl(octanoyl) transferase (EC 2.3.1.181). Genes: lipB (EGK74_03365, A0A3N4N5S9)
  octanoyl-[ACP] + L-lysyl-[protein] = N(6)-octanoyl-L-lysyl-[protein] + holo-[ACP] + H(+) [RHEA:17665]
Step 2 of 2: lipoyl synthase (EC 2.8.1.8). Genes: lipA (EGK74_03370, A0A3N4N2F7)
  [[Fe-S] cluster scaffold protein carrying a second [4Fe-4S](2+) cluster] + N(6)-octanoyl-L-lysyl-[protein] + 2 oxidized [2Fe-2S]-[ferredoxin] + 2 S-adenosyl-L-methionine + 4 H(+) = [[Fe-S] cluster scaffold protein] + N(6)-[(R)-dihydrolipoyl]-L-lysyl-[protein] + 4 Fe(3+) + 2 hydrogen sulfide + 2 5'-deoxyadenosine + 2 L-methionine + 2 reduced [2Fe-2S]-[ferredoxin] [RHEA:16585]
